Vitamin B6 metabolism - Tichowtungia aerotolerans
KEGG pathway taer00750
Organism: Tichowtungia aerotolerans (Prokaryotes > Bacteria > Kiritimatiellota > Tichowtungia)
Derived from the reference map by orthology, which does not show that the pathway is active here.
Class: Metabolism > Metabolism of cofactors and vitamins

[Pyridoxal phosphate biosynthesis, erythrose-4P => pyridoxal-P (module M00124, partly present)]
1) D-Erythrose 4-phosphate <=> 4-Phospho-D-erythronate. Reaction R01825. No gene is listed for this step.
2) 4-Phospho-D-erythronate <=> 2-Oxo-3-hydroxy-4-phosphobutanoate. 4-Phospho-D-erythronate + NAD+ <=> 2-Oxo-3-hydroxy-4-phosphobutanoate + NADH + H+ (R04210, EC 1.1.1.290). Catalysed by erythronate-4-phosphate dehydrogenase: GT409_07245.
3) 2-Oxo-3-hydroxy-4-phosphobutanoate <=> O-Phospho-4-hydroxy-L-threonine. O-Phospho-4-hydroxy-L-threonine + 2-Oxoglutarate <=> 2-Oxo-3-hydroxy-4-phosphobutanoate + L-Glutamate (R05085, EC 2.6.1.52). Catalysed by phosphoserine aminotransferase: serC (GT409_08690).
4) O-Phospho-4-hydroxy-L-threonine => 2-Amino-3-oxo-4-phosphonooxybutyrate. Reaction R05681. No gene is listed for this step.
5) 2-Amino-3-oxo-4-phosphonooxybutyrate => 3-Amino-2-oxopropyl phosphate. Reaction R07406. No gene is listed for this step.
6) 3-Amino-2-oxopropyl phosphate => Pyridoxine phosphate. 3-Amino-2-oxopropyl phosphate + 1-Deoxy-D-xylulose 5-phosphate <=> Pyridoxine phosphate + Orthophosphate + 2 H2O (R05838, EC 2.6.99.2). Catalysed by pyridoxine 5-phosphate synthase: GT409_07050.
7) Pyridoxine phosphate => Pyridoxal phosphate. Pyridoxine phosphate + Oxygen <=> Hydrogen peroxide + Pyridoxal phosphate (R00278, EC 1.4.3.5). Catalysed by pyridoxamine 5'-phosphate oxidase: pdxH (GT409_00425).

[Further reactions]
- O-Phospho-4-hydroxy-L-threonine => 4-Hydroxy-L-threonine. O-Phospho-4-hydroxy-L-threonine + H2O <=> 4-Hydroxy-L-threonine + Orthophosphate (R05086, EC 4.2.3.1). Catalysed by threonine synthase: GT409_01730.
- Pyridoxine <=> Pyridoxal. Pyridoxine + Oxygen <=> Pyridoxal + Hydrogen peroxide (R01711, EC 1.4.3.5). Catalysed by pyridoxamine 5'-phosphate oxidase: pdxH.
- Pyridoxamine phosphate => Pyridoxal phosphate. Pyridoxamine phosphate + H2O + Oxygen <=> Pyridoxal phosphate + Ammonia + Hydrogen peroxide (R00277, EC 1.4.3.5). Catalysed by pyridoxamine 5'-phosphate oxidase: pdxH.
- Pyridoxamine <=> Pyridoxal. Pyridoxamine + H2O + Oxygen <=> Pyridoxal + Ammonia + Hydrogen peroxide (R01710, EC 1.4.3.5). Catalysed by pyridoxamine 5'-phosphate oxidase: pdxH.
